Penicillin and cephalosporin biosynthesis - Comamonas sp. B21-038
KEGG pathway comb00311
Organism: Comamonas sp. B21-038 (Prokaryotes > Bacteria > Betaproteobacteria > Comamonas)
Derived from the reference map by orthology, which does not show that the pathway is active here.
Only part of this genome's gene assignments is listed here.
Class: Metabolism > Biosynthesis of other secondary metabolites

Penicillins (Penams) and cephalosporins (cephems) are beta-lactam antibiotics containing 6-aminopenicillanate (6-APA) and 7-aminocephalosporanate (7-ACA) nuclei, respectively. 6-APA and 7-ACA are key intermediates for a variety of semisynthetic penicillin and cephalosporin derivatives. Penicillins are produced only by fungi, while cephalosporins (including cephamycins) are produced by fungi and bacteria. Both antibiotics are synthesized from L-2-aminoadipate, L-cysteine and L-valine through a common pathway. It starts with the condensation of these three amino acids by the non-ribosomal peptide synthetase to form the tripeptide delta-(L-2-aminoadipyl)-L-cysteinyl-D-valine (ACV). The linear ACV tripeptide is then converted to bicyclic isopenicillin N by isopenicillin N synthase, in which the beta-lactam ring is formed. Isopenicillin N is the branch point of penicillin and cephalosporin pathways.

Reactions:
- Penicillin => Penicilloic acid. Penicillin + H2O <=> Penicilloic acid (R06363, EC 3.5.2.6). Catalysed by beta-lactamase class A: bla (MJ205_09245), bla (MJ205_18980).
